# DNA replication - Aeromonas oralensis
KEGG pathway aoj03030
Organism: Aeromonas oralensis (Prokaryotes > Bacteria > other Gammaproteobacteria > Aeromonas)
Derived from the reference map by orthology, which does not show that the pathway is active here.
Only part of this genome's gene assignments is listed here.
Class: Genetic Information Processing > Replication and repair

A complex network of interacting proteins and enzymes is required for DNA replication. Generally, DNA replication follows a multistep enzymatic pathway. At the DNA replication fork, a DNA helicase (DnaB or MCM complex) precedes the DNA synthetic machinery and unwinds the duplex parental DNA in cooperation with the SSB or RPA. On the leading strand, replication occurs continuously in a 5 to 3 direction, whereas on the lagging strand, DNA replication occurs discontinuously by synthesis and joining of short Okazaki fragments. In prokaryotes, the leading strand replication apparatus consists of a DNA polymerase (pol III core), a sliding clamp (beta), and a clamp loader (gamma delta complex). The DNA primase (DnaG) is needed to form RNA primers. Normally, during replication of the lagging-strand DNA template, an RNA primer is removed either by an RNase H or by the 5 to 3 exonuclease activity of DNA pol I, and the DNA ligase joins the Okazaki fragments. In eukaryotes, three DNA polymerases (alpha, delta, and epsilon) have been identified. DNA primase forms a permanent complex with DNA polymerase alpha. PCNA and RFC function as a clamp and a clamp loader. FEN 1 and RNase H1 remove the RNA from the Okazaki fragments and DNA ligase I joins the DNA.

Genes
- ligA (ACPDZI_05885): DNA ligase (NAD+) [K01972; EC 6.5.1.2]
- dnaB (ACPDZI_04900): replicative DNA helicase [K02314; EC 5.6.2.3]
- dnaG (ACPDZI_03945): DNA primase [K02316; EC 2.7.7.101]
- polA (ACPDZI_00255): DNA polymerase I [K02335; EC 2.7.7.7]
- dnaN (ACPDZI_22600): DNA polymerase III subunit beta [K02338; EC 2.7.7.7]
- ACPDZI_19105: DNA polymerase III subunit chi [K02339; EC 2.7.7.7]
- holB (ACPDZI_11010): DNA polymerase III subunit delta' [K02341; EC 2.7.7.7]
- dnaX (ACPDZI_10795): DNA polymerase III subunit gamma/tau [K02343; EC 2.7.7.7]
- ACPDZI_03330: DNA polymerase III subunit psi [K02344; EC 2.7.7.7]
- rnhA (ACPDZI_07590): ribonuclease HI [K03469; EC 3.1.26.4]
- rnhB (ACPDZI_05695): ribonuclease HII [K03470; EC 3.1.26.4]
